2666100.4 (emmamglass/Bacterial_Pathogens_GENRE_Database): Purine metabolism
Organism: Neisseria brasiliensis
76 reactions and 100 genes.
The model file names no subsystems; reactions are grouped by the subsystem or pathway that their identifiers have in BiGG, VMH, KEGG or MetaCyc, so a group may be only a fragment of its pathway.
The model names genes by KEGG entries, such as coo:CCU_27490. These are probably homologs, not this organism's own genes.

1. AMP polynucleotidylexotransferase, EC 2.7.7.19, 2.7.7.48, 2.7.7.6
   PPi => ATP  (cytosol)
   Genes: coo:CCU_27490 or nbl:GJV52_08940 or nbl:GJV52_06395 or nbl:GJV52_06570 or nbl:GJV52_06400

2. Gtp:Rna Guanylyltransferase (Dna-Directed), EC 2.7.7.48, 2.7.7.6
   PPi => GTP  (cytosol)
   Genes: coo:CCU_27490 or nbl:GJV52_08940 or nbl:GJV52_06395 or nbl:GJV52_06570 or nbl:GJV52_06400

3. 3.6.4.9-RXN, EC 3.6.1.15, 3.6.1.3, 3.6.1.5
   H2O + ATP => ADP + Phosphate + H+  (cytosol)
   Genes: nhl:Nhal_1696 or cad:Curi_c01370 or gps:C427_1952 or nbl:GJV52_09715 or prf:PeribacterA2_0184 or nbl:GJV52_10440

4. Deoxyadenosine 5'-Triphosphate:Dna Deoxynucleotidyltransferase (Dna-Directed), EC 2.7.7.7
   PPi => dATP  (cytosol)
   Genes: pspg:AK823_04595 or nbl:GJV52_09615 or nbl:GJV52_06870 or apb:SAR116_0118 or mthm:FZP57_07675 or nbl:GJV52_09900 or dko:I596_2429 or nbl:GJV52_03240 or nbl:GJV52_08810 or cts:Ctha_0031 or nbl:GJV52_09005 or nbl:GJV52_07460 or nbl:GJV52_01665 or mesp:C1M53_11155 or dau:Daud_0562 or nbl:GJV52_01385 or nbl:GJV52_00505

5. Dadp Phosphotransferase, EC 2.7.4.6
   dADP + ATP <=> ADP + dATP  (cytosol)
   Genes: nbl:GJV52_10590

6. dATP:pyruvate 2-O-phosphotransferase, EC 2.7.1.40
   Phosphoenolpyruvate + H+ + dADP <=> Pyruvate + dATP  (cytosol)
   Genes: nbl:GJV52_06215

7. GTP:pyruvate 2-O-phosphotransferase, EC 2.7.1.40
   GDP + Phosphoenolpyruvate + H+ <=> Pyruvate + GTP  (cytosol)
   Genes: nbl:GJV52_06215

8. dATP:pyruvate O2-phosphotransferase, EC 2.7.1.40
   Phosphoenolpyruvate + H+ + dGDP <=> Pyruvate + dGTP  (cytosol)
   Genes: nbl:GJV52_06215

9. Dgdp Phosphotransferase, EC 2.7.4.6
   dGDP + ATP <=> ADP + dGTP  (cytosol)
   Genes: nbl:GJV52_10590

10. 2'-Deoxyguanosine 5'-triphosphate diphosphohydrolase, EC 3.6.1.-, 3.6.1.19
   H2O + dGTP => PPi + 2 H+ + dGMP  (cytosol)
   Genes: pbq:C3V37_07720 or gct:GC56T3_0826 or nbl:GJV52_00645

11. ATP:deoxyguanosine 5'-phosphotransferase, EC 2.7.1.113
   Deoxyguanosine + ATP <=> dGMP + ADP + H+  (cytosol)
   Genes: nbl:GJV52_10655

12. 2'-Deoxyguanosine 5'-monophosphate phosphohydrolase, EC 3.1.3.5
   H2O + dGMP => Phosphate + Deoxyguanosine  (cytosol)
   Genes: mdv:C5Q96_06450 or vpn:A21D_00711 or laz:A8A57_03100 or nbl:GJV52_12030

13. dGTP triphosphohydrolase, EC 3.1.5.1
   H2O + dGTP <=> Deoxyguanosine + H+ + Triphosphate  (cytosol)
   Genes: nbl:GJV52_01905

14. Dgmp Phosphotransferase, EC 2.7.4.12, 2.7.4.8
   ATP + H+ + dGMP <=> ADP + dGDP  (cytosol)
   Genes: btg:BTB_502p06140 or nbl:GJV52_08945

15. 2'-Deoxyguanosine 5'-diphosphate:oxidized-thioredoxin, EC 1.17.4.1
   GDP + trdrd <=> H2O + dGDP + trdox  (cytosol)
   Genes: nbl:GJV52_12070 or nbl:GJV52_12080

16. 2'-Deoxyadenosine 5'-diphosphate:oxidized-thioredoxin, EC 1.17.4.1
   ADP + trdrd <=> H2O + dADP + trdox  (cytosol)
   Genes: nbl:GJV52_12070 or nbl:GJV52_12080

17. Atp:Damp Phosphotransferase, EC 2.7.4.11, 2.7.4.3
   ATP + H+ + dAMP <=> ADP + dADP  (cytosol)
   Genes: nbl:GJV52_01310

18. Deoxyguanosine 5'-Triphosphate:Dna Deoxynucleotidyltransferase (Dna-Directed), EC 2.7.7.7
   PPi => dGTP  (cytosol)
   Genes: pspg:AK823_04595 or nbl:GJV52_09615 or nbl:GJV52_06870 or apb:SAR116_0118 or mthm:FZP57_07675 or nbl:GJV52_09900 or dko:I596_2429 or nbl:GJV52_03240 or nbl:GJV52_08810 or cts:Ctha_0031 or nbl:GJV52_09005 or nbl:GJV52_07460 or nbl:GJV52_01665 or mesp:C1M53_11155 or dau:Daud_0562 or nbl:GJV52_01385 or nbl:GJV52_00505

19. Xmp:Pyrophosphate Phosphoribosyltransferase, EC 2.4.2.22, 2.4.2.8
   PRPP + XAN => XMP + PPi + H+  (cytosol)
   Genes: smd:Smed_1386 or nbl:GJV52_07225

20. IMP dehydrogenase, EC 1.1.1.205
   IMP + H2O + NAD <=> NADH + H+ + XMP  (cytosol)
   Genes: nbl:GJV52_12230 or nue:C5F50_11475

21. Gmp Synthetase, EC 6.3.4.1, 6.3.5.2
   ATP + NH3 + XMP => PPi + AMP + 3 H+ + GMP  (cytosol)
   Genes: lsz:JCM16776_0247 or nbl:GJV52_00465

22. 5'-AMP nucleotidase, EC 3.1.3.5
   H2O + GMP <=> Guanosine + Phosphate  (cytosol)
   Genes: mdv:C5Q96_06450 or vpn:A21D_00711 or laz:A8A57_03100 or nbl:GJV52_12030

23. Guanylate Kinase, EC 2.7.4.8
   ATP + H+ + GMP <=> ADP + GDP  (cytosol)
   Genes: btg:BTB_502p06140 or nbl:GJV52_08945

24. GMP synthase, EC 6.3.5.2
   H2O + ATP + L-Glutamine + XMP => PPi + AMP + L-Glutamate + 3 H+ + GMP  (cytosol)
   Genes: lsz:JCM16776_0247 or nbl:GJV52_00465

25. Xanthosine 5'-Phosphate Phosphohydrolase, EC 3.1.3.5
   H2O + XMP => Xanthosine + Phosphate  (cytosol)
   Genes: mdv:C5Q96_06450 or vpn:A21D_00711 or laz:A8A57_03100 or nbl:GJV52_12030

26. Diphosphate 5-Phospho-Alpha-D-Ribosyltransferase, EC 2.4.2.22, 2.4.2.7, 2.4.2.8
   Guanine + PRPP => GMP + PPi + H+  (cytosol)
   Genes: smd:Smed_1386 or nbl:GJV52_08950 or nbl:GJV52_07225 or syf:Synpcc7942_2454

27. Adenylate Cyclase, Nucleus, EC 4.6.1.1
   ATP => cAMP + PPi + H+  (cytosol)
   Genes: lfs:HFV01_24045 or pser:ABRG53_0221 or metu:GNH96_15220 or dfe:Dfer_0962 or nbl:GJV52_05755 or lbo:LBWT_16550 or arp:NIES39_E02730

28. Guanylate Cyclase, Nucleus, EC 4.6.1.1, 4.6.1.2
   GTP => cGMP + PPi + H+  (cytosol)
   Genes: lfs:HFV01_24045 or pser:ABRG53_0221 or metu:GNH96_15220 or dfe:Dfer_0962 or nbl:GJV52_05755 or lbo:LBWT_16550 or arp:NIES39_E02730

29. ATP:IDP phosphotransferase, EC 2.7.4.6
   IDP + ATP <=> ITP + ADP  (cytosol)
   Genes: nbl:GJV52_10590

30. Inosine 5'-triphosphate pyrophosphohydrolase, EC 3.6.1.-, 3.6.1.19, 3.6.1.8
   H2O + ITP => PPi + 2 H+ + IMP  (cytosol)
   Genes: pbq:C3V37_07720 or gct:GC56T3_0826 or nbl:GJV52_00645

31. 5'-AMP nucleotidase, EC 3.1.3.5, 3.1.3.99
   H2O + IMP <=> Inosine + Phosphate  (cytosol)
   Genes: mdv:C5Q96_06450 or vpn:A21D_00711 or laz:A8A57_03100 or nbl:GJV52_12030

32. ADENYLOSUCCINATE-SYNTHASE-RXN, EC 6.3.4.4
   GTP + L-Aspartate + IMP => Adenylosuccinate + Phosphate + GDP + 2 H+  (cytosol)
   Genes: nbl:GJV52_10035

33. 6-N-(1,2-dicarboxyethyl)AMP AMP-lyase, EC 4.3.2.2
   Adenylosuccinate <=> AMP + Fumarate  (cytosol)
   Genes: bhm:D558_2621 or nbl:GJV52_05150

34. 6-N-(1,2-Dicarboxyethyl)Amp Amp-Lyase, EC 4.3.2.2
   SAICAR <=> Fumarate + AICAR  (cytosol)
   Genes: bhm:D558_2621 or nbl:GJV52_05150

35. 10-Formyltetrahydrofolate:5'-phosphoribosyl-5-amino-4-, EC 2.1.2.3
   10-Formyltetrahydrofolate + AICAR <=> FAICAR + Tetrahydrofolate  (cytosol)
   Genes: nbl:GJV52_02900

36. Phosphoribosylglycinamide Formyltransferase, EC 2.1.2.2
   10-Formyltetrahydrofolate + GAR <=> H+ + Tetrahydrofolate + N-Formyl-GAR  (cytosol)
   Genes: nbl:GJV52_08795

37. Phosphoribosylformylglycinamidine Synthase, EC 6.3.5.3
   H2O + ATP + L-Glutamine + N-Formyl-GAR => 5'-Phosphoribosylformylglycinamidine + ADP + Phosphate + L-Glutamate + H+  (cytosol)
   Genes: nbl:GJV52_09640

38. Phosphoribosylformylglycinamidine Cyclo-Ligase, EC 6.3.3.1
   ATP + 5'-Phosphoribosylformylglycinamidine <=> ADP + Phosphate + H+ + AIR  (cytosol)
   Genes: nbl:GJV52_00310

39. 5-Amino-1-(5-Phospho-D-Ribosyl)Imidazole:Carbon-Dioxide Ligase (Adp-Forming), EC 6.3.4.18
   AIR + ATP + H2CO3 => 5-phosphoribosyl-5-carboxyaminoimidazole + ADP + Phosphate + 2 H+  (cytosol)
   Genes: nbl:GJV52_00170

40. IMP 1,2-hydrolase (decyclizing), EC 2.1.2.3, 3.5.4.10
   FAICAR => H2O + IMP  (cytosol)
   Genes: nbl:GJV52_02900

41. ATP:ADP phosphatransferase
   =>
   Genes: nbl:GJV52_10590 Closed in the default model.

42. Gdp Phosphotransferase, EC 2.7.4.6
   GDP + ATP <=> ADP + GTP  (cytosol)
   Genes: nbl:GJV52_10590

43. Atp:Didp Phosphotransferase, EC 2.7.4.6
   dIDP + ATP <=> dITP + ADP  (cytosol)
   Genes: nbl:GJV52_10590

44. 2'-Deoxyinosine-5'-triphosphate pyrophosphohydrolase, EC 3.6.1.-, 3.6.1.19
   H2O + dITP => dIMP + PPi + 2 H+  (cytosol)
   Genes: pbq:C3V37_07720 or gct:GC56T3_0826 or nbl:GJV52_00645

45. Sulfate Adenylyltransferase, EC 2.7.7.4
   APS + PPi => Sulfate + ATP  (cytosol)
   Genes: met:M446_5479 or taz:TREAZ_1731 or nbl:GJV52_09655 or nbl:GJV52_09725 or rpt:Rpal_0824 or pmob:HG718_01310 or pgz:C2E15_16770 or mee:DA075_27050 or sno:Snov_3279 or trb:HB776_07385

46. Gtp Diphosphokinase, EC 2.7.6.5
   ATP + GTP <=> Guanosine 5'-triphosphate,3'-diphosphate + AMP + 2 H+  (cytosol)
   Genes: nbl:GJV52_08935 or nbl:GJV52_03105

47. Guanosine-5'-Triphosphate,3'-Diphosphate Pyrophosphatase, EC 3.6.1.11, 3.6.1.40
   H2O + Guanosine 5'-triphosphate,3'-diphosphate => Phosphate + H+ + Guanosine 3',5'-bis(diphosphate)  (cytosol)
   Genes: tid:Thein_0147 or nbl:GJV52_10350 or tav:G4V39_10830

48. Guanosine-3',5'-bis(diphosphate) 3'-pyrophosphohydrolase, EC 3.1.7.2
   Guanosine 3',5'-bis(diphosphate) + H2O => PPi + GDP  (cytosol)
   Genes: nbl:GJV52_08935

49. Adenylylsulfate Kinase, EC 2.7.1.25
   ATP + APS <=> 3-phosphoadenylylsulfate + ADP + H+  (cytosol)
   Genes: taz:TREAZ_1731 or rpt:Rpal_0824 or pmob:HG718_01310 or sno:Snov_3279 or trb:HB776_07385

50. XTP pyrophosphohydrolase, EC 3.6.1.-, 3.6.1.19, 3.6.1.66
   XTP + H2O => PPi + 2 H+ + XMP  (cytosol)
   Genes: pbq:C3V37_07720 or gct:GC56T3_0826 or nbl:GJV52_00645

51. GTP diphosphohydrolase (diphosphate-forming), EC 3.6.1.19, 3.6.1.8
   H2O + GTP => PPi + 2 H+ + GMP  (cytosol)
   Genes: pbq:C3V37_07720 or gct:GC56T3_0826 or nbl:GJV52_00645

52. Polyribonucleotide:Phosphate Guanylyltransferase, EC 2.7.7.8
   Phosphate => GDP  (cytosol)
   Genes: mgm:Mmc1_3722 or nbl:GJV52_11880

53. Polyribonucleotide:Phosphate Adenylyltransferase, EC 2.7.7.8
   Phosphate => ADP  (cytosol)
   Genes: mgm:Mmc1_3722 or nbl:GJV52_11880

54. Allantoin Synthetase, EC 4.1.1.-
   5-Hydroxy-2-oxo-4-ureido-2,5-dihydro-1H-imidazole-5-carboxylate + H+ => Allantoin + CO2  (cytosol)
   Genes: nbl:GJV52_01095

55. Adp-Ribose Pyrophosphatase, EC 3.6.1.-, 3.6.1.13, 3.6.1.21
   ADPribose + H2O => AMP + 2 H+ + ribose-5-phosphate  (cytosol)
   Genes: nbl:GJV52_12010

56. 5'-Nucleotidase, EC 3.1.3.5
   H2O + AMP => Adenosine + Phosphate  (cytosol)
   Genes: mdv:C5Q96_06450 or vpn:A21D_00711 or laz:A8A57_03100 or nbl:GJV52_12030

57. Glutamine Ribosylpyrophosphate 5-Phosphate Amidotransferase, EC 2.4.2.14
   H2O + L-Glutamine + PRPP => 5-Phosphoribosylamine + PPi + L-Glutamate + H+  (cytosol)
   Genes: nbl:GJV52_01525 or fsm:CCS41_04055 or meye:TL18_04150

58. Phosphoribosylglycinamide Synthetase, EC 6.3.4.13
   ATP + Glycine + 5-Phosphoribosylamine => ADP + Phosphate + H+ + GAR  (cytosol)
   Genes: nbl:GJV52_05290

59. 2',3'-Cyclic GMP 3'-nucleotidohydrolase, EC 3.1.4.16
   2',3'-Cyclic GMP + H2O <=> Gp + H+  (cytosol)
   Genes: vpn:A21D_00711

60. 3'-nucleotidase (GMP), EC 3.1.3.6
   H2O + Gp => Phosphate + Guanosine  (cytosol)
   Genes: vpn:A21D_00711

61. 2',3'-Cyclic AMP 3'-nucleotidohydrolase, EC 3.1.4.16
   2',3'-Cyclic AMP + H2O <=> 3'-AMP + H+  (cytosol)
   Genes: vpn:A21D_00711

62. 3'-Adenosine monophosphate phosphohydrolase, EC 3.1.3.6
   H2O + 3'-AMP => Phosphate + Adenosine  (cytosol)
   Genes: vpn:A21D_00711

63. Adenylokinase, EC 2.7.4.3
   ATP + AMP + H+ <=> 2 ADP  (cytosol)
   Genes: nbl:GJV52_01310

64. 1-(5'-Phosphoribosyl)-5-Amino-4-Imidazolecarboxamide:Pyrophosphate Phosphoribosyltransferase, EC 2.4.2.7
   5-Amino-4-imidazolecarboxyamide + PRPP => AICAR + PPi + H+  (cytosol)
   Genes: nbl:GJV52_08950 or syf:Synpcc7942_2454

65. APS:ATP adenylyltransferase, EC 2.7.7.53
   ATP + APS => Sulfate + H+ + AppppA  (cytosol)
   Genes: pfi:PFC_04760

66. Bis(5'-Nucleosyl)-Tetraphosphatase (Symmetrical), EC 3.6.1.41
   AppppA + H2O <=> 2 ADP  (cytosol)
   Genes: nbl:GJV52_00660 or bsed:DN745_18465

67. ADP:ATP adenylyltransferase, EC 2.7.7.53
   ATP + ADP => Phosphate + H+ + AppppA  (cytosol)
   Genes: pfi:PFC_04760

68. Phosphoribosylaminoimidazole-Succinocarboxamide Synthetase, EC 6.3.2.6
   5'-Phosphoribosyl-4-carboxy-5-aminoimidazole + ATP + L-Aspartate => SAICAR + ADP + Phosphate + 2 H+  (cytosol)
   Genes: nbl:GJV52_11875

69. Amp Phosphoribohydrolase, EC 3.2.2.4
   H2O + AMP <=> alpha-D-Ribose 5-phosphate + Adenine  (cytosol)
   Genes: bhud:A6A11_05585 or mec:Q7C_2179

70. Adenine aminohydrolase, EC 3.5.4.2
   Adenine + H2O + H+ <=> HYXN + NH3  (cytosol)
   Genes: acin:CBP34_04590 or nbl:GJV52_11630

71. Hypoxanthine Phosphoribosyltransferase, EC 2.4.2.8
   PRPP + HYXN => PPi + H+ + IMP  (cytosol)
   Genes: nbl:GJV52_07225

72. ADENPRIBOSYLTRAN-RXN, EC 2.4.2.7, 2.4.2.8
   PRPP + Adenine => PPi + AMP + H+  (cytosol)
   Genes: nbl:GJV52_08950 or nbl:GJV52_07225 or syf:Synpcc7942_2454

73. Ureidoglycine Aminohydrolase, EC 3.5.3.-, 3.5.3.26
   Ureidoglycine + H2O => Ureidoglycolate + NH3  (cytosol)
   Genes: rpi:Rpic_3617

74. 5-carboxyamino-1-(5-phospho-D-ribosyl)imidazole carboxymutase, EC 5.4.99.18
   5'-Phosphoribosyl-4-carboxy-5-aminoimidazole => H+ + 5-phosphoribosyl-5-carboxyaminoimidazole  (cytosol)
   Genes: nbl:GJV52_11225

75. 2'-Deoxyadenosine 5'-monophosphate phosphohydrolase, EC 3.1.3.5
   dAMP + H2O => Deoxyadenosine + Phosphate  (cytosol)
   Genes: mdv:C5Q96_06450 or vpn:A21D_00711 or laz:A8A57_03100 or nbl:GJV52_12030

76. ATP:deoxyadenosine 5'-phosphotransferase, EC 2.7.1.76
   ATP + Deoxyadenosine <=> ADP + H+ + dAMP  (cytosol)

Genes: nbl:GJV52_08795, coo:CCU_27490, nbl:GJV52_08940, nbl:GJV52_06395, nbl:GJV52_06570, nbl:GJV52_06400, acin:CBP34_04590, nbl:GJV52_11630, nbl:GJV52_09640, nhl:Nhal_1696, cad:Curi_c01370, gps:C427_1952, nbl:GJV52_09715, prf:PeribacterA2_0184, nbl:GJV52_10440, pspg:AK823_04595, nbl:GJV52_09615, nbl:GJV52_06870, apb:SAR116_0118, mthm:FZP57_07675, nbl:GJV52_09900, dko:I596_2429, nbl:GJV52_03240, nbl:GJV52_08810, cts:Ctha_0031, nbl:GJV52_09005, nbl:GJV52_07460, nbl:GJV52_01665, mesp:C1M53_11155, dau:Daud_0562, nbl:GJV52_01385, nbl:GJV52_00505, smd:Smed_1386, nbl:GJV52_07225, nbl:GJV52_08950, syf:Synpcc7942_2454, lfs:HFV01_24045, pser:ABRG53_0221, metu:GNH96_15220, dfe:Dfer_0962, nbl:GJV52_05755, lbo:LBWT_16550, arp:NIES39_E02730, nbl:GJV52_10590, met:M446_5479, taz:TREAZ_1731, nbl:GJV52_09655, nbl:GJV52_09725, rpt:Rpal_0824, pmob:HG718_01310, pgz:C2E15_16770, mee:DA075_27050, sno:Snov_3279, trb:HB776_07385, nbl:GJV52_08935, nbl:GJV52_03105, nbl:GJV52_10655, nbl:GJV52_12230, nue:C5F50_11475, pbq:C3V37_07720, gct:GC56T3_0826, nbl:GJV52_00645, mgm:Mmc1_3722, nbl:GJV52_11880, nbl:GJV52_01095, nbl:GJV52_12010, lsz:JCM16776_0247, nbl:GJV52_00465, mdv:C5Q96_06450, vpn:A21D_00711, laz:A8A57_03100, nbl:GJV52_12030, nbl:GJV52_00170, nbl:GJV52_01525, fsm:CCS41_04055, meye:TL18_04150, nbl:GJV52_10035, nbl:GJV52_12070, nbl:GJV52_12080, nbl:GJV52_01905, nbl:GJV52_01310, nbl:GJV52_00660, bsed:DN745_18465, tid:Thein_0147, nbl:GJV52_10350, tav:G4V39_10830, nbl:GJV52_00310, pfi:PFC_04760, nbl:GJV52_11875, btg:BTB_502p06140, nbl:GJV52_08945, bhm:D558_2621, nbl:GJV52_05150, bhud:A6A11_05585, mec:Q7C_2179, rpi:Rpic_3617, nbl:GJV52_11225, nbl:GJV52_05290, nbl:GJV52_02900, nbl:GJV52_06215